Galactose metabolism in Thermococcus sibiricus MM 739

Class: Carbohydrate metabolism. Proteins placed by automatic annotation (unreviewed entries).

Other members. Genes: TSIB_0579 (C6A1Z9)
